Biotin metabolism - Arcobacter porcinus
KEGG pathway apoc00780
Organism: Arcobacter porcinus (Prokaryotes > Bacteria > Campylobacterota > Arcobacter)
Projected from a reference pathway through KEGG orthologs, so not all of it need apply to this organism.
Class: Metabolism > Metabolism of cofactors and vitamins

Biotin (vitamin H or vitamin B7) is the essential cofactor of biotin-dependent carboxylases, such as pyruvate carboxylase and acetyl-CoA carboxylase. Mammals cannot synthesize biotin, while in bacteria, fungi, and plants it is synthesized from pimelate thioester through different pathways. In E. coli and many organisms, pimelate thioester is derived from malonyl-ACP. The pathway starts with the methylation to malonyl-ACP methyl ester, followed by the fatty acid chain elongation cycle to form pimeloyl-ACP methyl ester, which is then demethylated to form pimeloyl-ACP. Pimeloyl-ACP is converted to biotin through the final four steps in the biotin bicyclic ring assembly, which are conserved among biotin-producing organisms. In B. subtilis, biotin is derived from pimeloyl-ACP formed by oxidative cleavage of long-chain acyl-ACPs. Some bacteria synthesize biotin from pimeloyl-CoA derived from pimelate. Biotin is covalently attached to biotin-dependent carboxylase by biotin protein ligase, also known as holocarboxylase synthase in mammals, to form an active holocarboxylase. After degradation of the biotinylated carboxylase into biocytin, it is further degraded by biotinidase to release free biotin, which is recycled in holocarboxylase synthesis. Biotin is catabolized by beta-oxidation of the valeric acid side chain or oxidation of sulfur in the heterocyclic ring.

## Biotin biosynthesis, pimeloyl-ACP/CoA => biotin (module M00123, complete in this genome)
1) Pimeloyl-[acyl-carrier protein] => 8-Amino-7-oxononanoate. Pimeloyl-[acyl-carrier protein] + L-Alanine <=> 8-Amino-7-oxononanoate + Acyl-carrier protein + CO2 (R10124, EC 2.3.1.47). Catalysed by 8-amino-7-oxononanoate synthase: bioF (APORC_1847).
2) New starting compound: Pimeloyl-CoA => 8-Amino-7-oxononanoate. Pimeloyl-CoA + L-Alanine <=> 8-Amino-7-oxononanoate + CoA + CO2 (R03210, EC 2.3.1.47). Catalysed by 8-amino-7-oxononanoate synthase: bioF.
3) 8-Amino-7-oxononanoate => 7,8-Diaminononanoate. S-Adenosyl-L-methionine + 8-Amino-7-oxononanoate <=> S-Adenosyl-4-methylthio-2-oxobutanoate + 7,8-Diaminononanoate (R03231, EC 2.6.1.62). Catalysed by adenosylmethionine---8-amino-7-oxononanoate aminotransferase: bioA (APORC_1624).
4) 7,8-Diaminononanoate => Dethiobiotin. ATP + 7,8-Diaminononanoate + CO2 <=> ADP + Orthophosphate + Dethiobiotin (R03182, EC 6.3.3.3). Catalysed by dethiobiotin synthetase: bioD (APORC_0475).
5) Dethiobiotin => Biotin. Dethiobiotin + Sulfur donor + 2 S-Adenosyl-L-methionine + 2 e- + 2 H+ <=> Biotin + 2 L-Methionine + 2 5'-Deoxyadenosine (R01078, EC 2.8.1.6). Catalysed by biotin synthase: bioB (APORC_2001).

## Pimeloyl-ACP biosynthesis, BioC-BioH pathway, malonyl-ACP => pimeloyl-ACP (module M00572, partly present)
1) Malonyl-[acyl-carrier protein] => Malonyl-[acp] methyl ester. S-Adenosyl-L-methionine + Malonyl-[acyl-carrier protein] <=> S-Adenosyl-L-homocysteine + Malonyl-[acp] methyl ester (R09543, EC 2.1.1.197). Catalysed by malonyl-CoA O-methyltransferase: APORC_2022.
2) Malonyl-[acp] methyl ester => 3-Ketoglutaryl-[acp] methyl ester. Malonyl-[acp] methyl ester + Malonyl-[acyl-carrier protein] <=> 3-Ketoglutaryl-[acp] methyl ester + CO2 + Acyl-carrier protein (R10115, EC 2.3.1.179). Catalysed by 3-oxoacyl-[acyl-carrier-protein] synthase II: fabF (APORC_0301).
3) 3-Ketoglutaryl-[acp] methyl ester => 3-Hydroxyglutaryl-[acp] methyl ester. 3-Ketoglutaryl-[acp] methyl ester + NADPH + H+ <=> 3-Hydroxyglutaryl-[acp] methyl ester + NADP+ (R10116, EC 1.1.1.100). Catalysed by 3-oxoacyl-[acyl-carrier protein] reductase: fabG (APORC_0303).
4) 3-Hydroxyglutaryl-[acp] methyl ester => Enoylglutaryl-[acp] methyl ester. 3-Hydroxyglutaryl-[acp] methyl ester <=> Enoylglutaryl-[acp] methyl ester + H2O (R10117, EC 4.2.1.59). Catalysed by 3-hydroxyacyl-[acyl-carrier-protein] dehydratase: fabZ (APORC_2012).
5) Enoylglutaryl-[acp] methyl ester => Glutaryl-[acp] methyl ester. Enoylglutaryl-[acp] methyl ester + NADPH + H+ <=> Glutaryl-[acp] methyl ester + NADP+ (R10118, EC 1.3.1.10). Catalysed by enoyl-[acyl-carrier protein] reductase I: fabI (APORC_1923).
6) Glutaryl-[acp] methyl ester => 3-Ketopimeloyl-[acp] methyl ester. Glutaryl-[acp] methyl ester + Malonyl-[acyl-carrier protein] <=> 3-Ketopimeloyl-[acp] methyl ester + CO2 + Acyl-carrier protein (R10119, EC 2.3.1.179). Catalysed by 3-oxoacyl-[acyl-carrier-protein] synthase II: fabF.
7) 3-Ketopimeloyl-[acp] methyl ester => 3-Hydroxypimeloyl-[acp] methyl ester. 3-Ketopimeloyl-[acp] methyl ester + NADPH + H+ <=> 3-Hydroxypimeloyl-[acp] methyl ester + NADP+ (R10120, EC 1.1.1.100). Catalysed by 3-oxoacyl-[acyl-carrier protein] reductase: fabG.
8) 3-Hydroxypimeloyl-[acp] methyl ester => Enoylpimeloyl-[acp] methyl ester. 3-Hydroxypimeloyl-[acp] methyl ester <=> Enoylpimeloyl-[acp] methyl ester + H2O (R10121, EC 4.2.1.59). Catalysed by 3-hydroxyacyl-[acyl-carrier-protein] dehydratase: fabZ.
9) Enoylpimeloyl-[acp] methyl ester => Pimeloyl-[acyl-carrier protein] methyl ester. Enoylpimeloyl-[acp] methyl ester + NADPH + H+ <=> Pimeloyl-[acyl-carrier protein] methyl ester + NADP+ (R10122, EC 1.3.1.10). Catalysed by enoyl-[acyl-carrier protein] reductase I: fabI.
10) Pimeloyl-[acyl-carrier protein] methyl ester => Pimeloyl-[acyl-carrier protein]. Reaction R09725. No gene is listed for this step.

## Further reactions
8-Amino-7-(carboxyamino)nonanoate => Dethiobiotin. 8-Amino-7-(carboxyamino)nonanoate + ATP <=> Dethiobiotin + ADP + Orthophosphate (R12934, EC 6.3.3.3). Catalysed by dethiobiotin synthetase: bioD.
Biotin => Biotinyl-5'-AMP. ATP + Biotin <=> Diphosphate + Biotinyl-5'-AMP (R01074, EC 6.3.4.15). Catalysed by BirA family transcriptional regulator, biotin operon repressor / biotin---[acetyl-CoA-carboxylase] ligase: birA (APORC_1594).
Biotinyl-5'-AMP => Holo-[carboxylase]. Biotinyl-5'-AMP + Apo-[carboxylase] <=> AMP + Holo-[carboxylase] (R05145, EC 6.3.4.15). Catalysed by BirA family transcriptional regulator, biotin operon repressor / biotin---[acetyl-CoA-carboxylase] ligase: birA.

## Modules complete in this genome
Biotin biosynthesis, pimeloyl-ACP/CoA => biotin (M00123)
